Organism: Anaerolinea thermophila UNI-1. Proteins placed by automatic annotation (unreviewed entries).

Member: ribonucleoside-diphosphate reductase (EC 1.17.4.1). Genes: ANT_23480 (E8MYN8)
  a 2'-deoxyribonucleoside 5'-diphosphate + [thioredoxin]-disulfide + H2O = a ribonucleoside 5'-diphosphate + [thioredoxin]-dithiol [RHEA:23252]

Pathway: DNA replication (genetic information processing) in Anaerolinea thermophila UNI-1.
